L-valine biosynthesis in Halobacillus litoralis

Class: Amino-acid biosynthesis. Proteins placed by automatic annotation (unreviewed entries).

Sub-pathway: L-valine from pyruvate
Step 1 of 4: acetolactate synthase (EC 2.2.1.6). Genes: ilvB (HLI_04620, A0A410MA31), ilvN (HLI_04615, A0A410MA64), ilvB (GLV98_11350, A0A845E2X4), ilvN (GLV98_11345, A0A845E5W1)
  2 pyruvate + H(+) = (2S)-2-acetolactate + CO2 [RHEA:25249]
Step 2 of 4: ketol-acid reductoisomerase (NADP(+)) (EC 1.1.1.86); ketol-acid reductoisomerase [NAD(P)(+)] (EC 1.1.1.383). Genes: ilvC (HLI_04610, A0A410MA11), ilvC (GLV98_11340, A0A845E5F6)
  (2R)-2,3-dihydroxy-3-methylbutanoate + NADP(+) = (2S)-2-acetolactate + NADPH + H(+) [RHEA:22068]
  (2R,3R)-2,3-dihydroxy-3-methylpentanoate + NADP(+) = (S)-2-ethyl-2-hydroxy-3-oxobutanoate + NADPH + H(+) [RHEA:13493]
Step 3 of 4: dihydroxy-acid dehydratase (EC 4.2.1.9). Genes: ilvD (HLI_17015, A0A410MGJ8), ilvD (GLV98_06255, A0A845ECU9)
  (2R)-2,3-dihydroxy-3-methylbutanoate = 3-methyl-2-oxobutanoate + H2O [RHEA:24809]
  (2R,3R)-2,3-dihydroxy-3-methylpentanoate = (S)-3-methyl-2-oxopentanoate + H2O [RHEA:27694]
Step 4 of 4: branched-chain-amino-acid transaminase (EC 2.6.1.42). Genes: ilvE (HLI_04625, A0A410MA57)
  L-leucine + 2-oxoglutarate = 4-methyl-2-oxopentanoate + L-glutamate [RHEA:18321]
  L-valine + 2-oxoglutarate = 3-methyl-2-oxobutanoate + L-glutamate [RHEA:24813]
  L-isoleucine + 2-oxoglutarate = (S)-3-methyl-2-oxopentanoate + L-glutamate [RHEA:24801]
Step 4 of 4: branched-chain-amino-acid transaminase (EC 2.6.1.42). Genes: HLI_12815 (A0A410ME85)
  L-isoleucine + 2-oxoglutarate = (S)-3-methyl-2-oxopentanoate + L-glutamate [RHEA:24801]
  L-leucine + 2-oxoglutarate = 4-methyl-2-oxopentanoate + L-glutamate [RHEA:18321]
  L-valine + 2-oxoglutarate = 3-methyl-2-oxobutanoate + L-glutamate [RHEA:24813]
Step 4 of 4: branched-chain-amino-acid transaminase (EC 2.6.1.42). Genes: ilvE (GLV98_11355, A0A845E369)
  L-isoleucine + 2-oxoglutarate = (S)-3-methyl-2-oxopentanoate + L-glutamate [RHEA:24801]
  L-valine + 2-oxoglutarate = 3-methyl-2-oxobutanoate + L-glutamate [RHEA:24813]
  L-leucine + 2-oxoglutarate = 4-methyl-2-oxopentanoate + L-glutamate [RHEA:18321]
Step 4 of 4: branched-chain-amino-acid transaminase (EC 2.6.1.42). Genes: ilvE (HLI_02535, A0A410M8W2), GLV98_14950 (A0A845EGJ5)
  L-valine + 2-oxoglutarate = 3-methyl-2-oxobutanoate + L-glutamate [RHEA:24813]
  L-isoleucine + 2-oxoglutarate = (S)-3-methyl-2-oxopentanoate + L-glutamate [RHEA:24801]
  L-leucine + 2-oxoglutarate = 4-methyl-2-oxopentanoate + L-glutamate [RHEA:18321]
